FoF1-type ATP synthase in Allobacillus halotolerans BCRC 17939

Genome GCF_028743495.1 (Bacilli); 9 of 12 orthologous groups present.

- AtpA, FoF1-type ATP synthase, alpha subunit (COG0056; EC 7.1.2.2): PT602_RS11295 (WP_144163394.1, 504 aa)
  ATP + H2O + 4 H(+)(in) = ADP + phosphate + 5 H(+)(out)
- AtpD, FoF1-type ATP synthase, beta subunit (COG0055; EC 7.1.2.2): PT602_RS11285 (WP_144163392.1, 466 aa)
  ATP + H2O + 4 H(+)(in) = ADP + phosphate + 5 H(+)(out)
- AtpG, FoF1-type ATP synthase, gamma subunit (COG0224; EC 7.1.2.2): PT602_RS11290 (WP_144163393.1, 286 aa)
  ATP + H2O + 4 H(+)(in) = ADP + phosphate + 5 H(+)(out)
- AtpH, FoF1-type ATP synthase, delta subunit (COG0712; EC 7.1.2.2): PT602_RS11300 (WP_144163395.1, 181 aa)
  ATP + H2O + 4 H(+)(in) = ADP + phosphate + 5 H(+)(out)
- AtpC, FoF1-type ATP synthase, epsilon subunit (COG0355; EC 7.1.2.2): PT602_RS11280 (WP_216687822.1, 134 aa)
  ATP + H2O + 4 H(+)(in) = ADP + phosphate + 5 H(+)(out)
- AtpB, FoF1-type ATP synthase, membrane subunit a (COG0356; EC 7.1.2.2): PT602_RS11315 (WP_144163398.1, 240 aa)
  ATP + H2O + 4 H(+)(in) = ADP + phosphate + 5 H(+)(out)
- AtpF, FoF1-type ATP synthase, membrane subunit b or b' (COG0711; EC 7.1.2.2): PT602_RS11305 (WP_144163396.1, 173 aa)
  ATP + H2O + 4 H(+)(in) = ADP + phosphate + 5 H(+)(out)
- AtpE, FoF1-type ATP synthase, membrane subunit c/Archaeal/vacuolar-type H+-ATPase, subunit K (COG0636; EC 7.1.2.2): PT602_RS11310 (WP_144163397.1, 69 aa)
  ATP + H2O + 4 H(+)(in) = ADP + phosphate + 5 H(+)(out)
- AtpZ, FoF1-type ATP synthase AtpZ/Atp1/AtpQ subunit, putative Ca2+/Mg2+ transporter (COG5336; EC 7.1.2.2): PT602_RS11325 (WP_144163400.1, 75 aa)
  ATP + H2O + 4 H(+)(in) = ADP + phosphate + 5 H(+)(out)
Not found in this genome: AtpI (COG3312), Atp1 (COG5756), AtpR (COG5757)
